# Carbohydrate metabolism > starch metabolism > degradation > dephosphorylation

Organism: Avicennia marina
Source: MapMan bin assignment (PLAZA 5.0)

Carbohydrate metabolism > starch metabolism > degradation > dephosphorylation > phosphoglucan phosphatase (SEX4) (2):
MSTRG.27509 MSTRG.9122

Carbohydrate metabolism > starch metabolism > degradation > dephosphorylation > phosphoglucan phosphatase (LSF2) (1):
MSTRG.8899

Carbohydrate metabolism > starch metabolism > degradation > dephosphorylation > alpha-amylase-binding scaffold protein (LSF1) (1):
MSTRG.24020

Identifier: 3.2.3.2
Parent bin: Carbohydrate metabolism > starch metabolism > degradation
Child terms with annotated genes: Carbohydrate metabolism > starch metabolism > degradation > dephosphorylation > phosphoglucan phosphatase (SEX4) (2); Carbohydrate metabolism > starch metabolism > degradation > dephosphorylation > phosphoglucan phosphatase (LSF2) (1); Carbohydrate metabolism > starch metabolism > degradation > dephosphorylation > alpha-amylase-binding scaffold protein (LSF1) (1)
